Organism: Allium sativum
Source: MapMan bin assignment (PLAZA 5.0)

Genes assigned to this bin (2):
- Asa8G00183
- Asa8G00947

MapMan bin: Redox homeostasis > tocopherol biosynthesis > tocopherol cyclase (VTE1/TC)
Identifier: 10.6.5
Parent bin: Redox homeostasis > tocopherol biosynthesis
